MapMan bin: Cell cycle organisation > organellar DNA replication > DNA recombination > recombination mediator (Whirly)
Species: Tripterygium wilfordii
Database: MapMan bin assignment (PLAZA 5.0)
Identifier: 13.5.7.1
Parent bin: Cell cycle organisation > organellar DNA replication > DNA recombination

Genes assigned to this bin (2):
- TWI18G0146
- TWI18G1272
